Phosphatidylglycerol biosynthesis in Trichinella patagoniensis

Class: Phospholipid metabolism. Proteins placed by automatic annotation (unreviewed entries).

Sub-pathway: phosphatidylglycerol from CDP-diacylglycerol
Step 1 of 2: CDP-diacylglycerol--glycerol-3-phosphate 1-phosphatidyltransferase (EC 2.7.8.5). Genes: PGS1 (T12_7512, A0A0V0Z880)
  a CDP-1,2-diacyl-sn-glycerol + sn-glycerol 3-phosphate = a 1,2-diacyl-sn-glycero-3-phospho-(1'-sn-glycero-3'-phosphate) + CMP + H(+) [RHEA:12593]
